One subsystem of Aeromonas_bestiarum_S9_bc9_testmultiplegenomes (TheMEMOLab/SalmonMicrobialGenomeAtlas_SMGA), a genome-scale metabolic model of Aeromonas bestiarum: 3 reactions and 2 genes.

- Coenzyme F420 [cytosol] + Hydrogen [cytosol] + 2 H+ [cytosol] → Reduced coenzyme F420 [cytosol] + 2 H+ [extracellular space]. Coenzyme F420 hydrogenase, encoded by Aeromonas_bestiarum_S9_bc9__testmultiplegenomes.RAST.CDS.2155.
- hydroxymethylglutathione + NAD+ ⇌ S-formylglutathionate(1-) + H+ + NADH in the cytosol. formaldehyde dehydrogenase (EC 1.1.1, 1.1.1.284), encoded by Aeromonas_bestiarum_S9_bc9__testmultiplegenomes.RAST.CDS.3492.
- S-(hydroxymethyl)glutathione(1-) + NADP+ ⇌ S-formylglutathionate(1-) + H+ + NADPH in the cytosol. S-(hydroxymethyl)glutathione:NADP+ oxidoreductase, encoded by Aeromonas_bestiarum_S9_bc9__testmultiplegenomes.RAST.CDS.3492.

Genes: Aeromonas_bestiarum_S9_bc9__testmultiplegenomes.RAST.CDS.2155, Aeromonas_bestiarum_S9_bc9__testmultiplegenomes.RAST.CDS.3492

Subsystem: Methane metabolism